Glutamate biosynthesis IV

Organism: Zoysia japonica
Source: Plant Reactome R-ZJA-1119535; GO: L-glutamate biosynthetic process (GO:0097054)

Inferred computationally, by protein orthology, from the curated rice pathway; names of forms and residue numbers follow that pathway's proteins.

Part of: Amino acid biosynthesis

Steps:

1. glutamate synthesis (NADH dependent) plastidic
Equation: NADH + H+ + L-Gln + 2OG => NAD+ + 2 L-Glu
Compartment: plastid stroma
Catalysed by: glutamate synthase (NADH), glutamate synthase (NADH) activity (EC 1.4.1.14)
Where:
  L-Gln = L-glutamine zwitterion
  2OG = 2-oxoglutarate(2-)
  L-Glu = L-glutamate(1-)
  glutamate synthase (NADH) = any of Homologues of glutamate synthase 1 (NADH) (LOC_OS01G48960), Homologues of glutamate synthase 2 (NADH) (LOC_Os05g48200)
  Homologues of glutamate synthase 1 (NADH) (LOC_OS01G48960) = any of Zjn_sc00029.1.g02370.1.am.mkhc, Zjn_sc00011.1.g00150.1.sm.mkhc
  Homologues of glutamate synthase 2 (NADH) (LOC_Os05g48200) = any of Zjn_sc00029.1.g02370.1.am.mkhc, Zjn_sc00011.1.g00150.1.sm.mkhc
Follows, from another pathway: Formation of L-Gln from L-Glu in cytosol (in Glutamine biosynthesis I)

Participating genes (2): Zjn_sc00011.1.g00150.1.sm.mkhc, Zjn_sc00029.1.g02370.1.am.mkhc